EMBL GEMs Segniliparus rotundus DSM 44985: Redox Metabolism
Organism: Segniliparus rotundus DSM 44985
7 reactions and 9 genes.
The model file names no subsystems; reactions are grouped by the subsystem or pathway that their identifiers have in BiGG, VMH, KEGG or MetaCyc, so a group may be only a fragment of its pathway.

1. Aldehyde dehydrogenase  formaldehyde  NAD (ALDD1), EC 1.2.1.46
   Formaldehyde + H2O + NAD+ => Formate + 2 H+ + NADH  (cytosol)
   Genes: WP_013139361.1 or WP_049773338.1

2. BMNMSHS
   Mycothiol (reduced) + Bimane => 2 H+ + Bimane conjugated mycothiol (mtb)  (cytosol)

3. Cys-1D-myo-inositol 2-deoxy-D-glucopyranoside synthase (CIGAMS)
   ATP + L-Cysteine + 1D-myo-inositol 2-deoxy-D-glucopyranoside => AMP + 2 H+ + Diphosphate + Cys-1D-myo-inositol 2-deoxy-D-glucopyranoside  (cytosol)
   Genes: WP_013138149.1

4. CYTBD2
   2 H+ [cytosol] + Menaquinol 8 [cytosol] + 0.5 O2 [cytosol] => H2O [cytosol] + Menaquinone 8 [cytosol] + 2 H+ [extracellular space]
   Genes: WP_013138170.1 and WP_013138171.1 and WP_013138172.1 and WP_041407738.1

5. Formyl coa hydrolase (FCOAH2), EC 3.1.2.10
   Formyl-CoA + H2O => CoA + Formate + H+  (cytosol)
   Genes: WP_013138791.1

6. MYCTR
   NADP+ + 2 Mycothiol (reduced) <=> H+ + NADPH + Mycothiol (oxidized - dimer)  (cytosol)
   Genes: WP_013139851.1

7. MYCTR2
   Oxidized glutathione + 2 Mycothiol (reduced) <=> 2 Reduced glutathione + Mycothiol (oxidized - dimer)  (cytosol)
   Genes: WP_013139851.1

Genes: WP_013139361.1, WP_049773338.1, WP_013138149.1, WP_013138170.1, WP_013138171.1, WP_013138172.1, WP_041407738.1, WP_013138791.1, WP_013139851.1